EMBL GEMs Mucilaginibacter lappiensis ATCC BAA 1855: Lysine metabolism
Organism: Mucilaginibacter lappiensis ATCC BAA 1855
16 reactions and 10 genes.
The model file names no subsystems; reactions are grouped by the subsystem or pathway that their identifiers have in BiGG, VMH, KEGG or MetaCyc, so a group may be only a fragment of its pathway.

reaction | equation | compartment | EC | gene rule | PMID
LYSMO: Lysine oxygenase | L-Lysine + O2 → CO2 + H+ + H2O + 5-Aminopentanamide | cytosol | 1.13.12.2 | WP_076375166.1 | -
APENTAMAH | H2O + 5-Aminopentanamide → 5-Aminopentanoate + Ammonia | cytosol | 3.5.1.30 | WP_076370446.1 | -
APTNAT: 5-aminopentanoate:2-oxoglutarate aminotransferase | 2-Oxoglutarate + 5-Aminopentanoate ⇌ L-Glutamate + 5-Oxopentanoate | cytosol | 2.6.1.48 | - | -
AATA: 2 aminoadipate transaminase | L-Glutamate + 2 Oxoadipate ⇌ 2-Oxoglutarate + L 2 Aminoadipate | cytosol | 2.6.1.39 | - | -
OXPTNDH: Glutarate-semialdehyde:NAD+ oxidoreductase | H2O + NAD+ + 5-Oxopentanoate → 2 H+ + NADH + Glutarate | cytosol | 1.2.1.20 | WP_076370141.1 or WP_076371597.1 or WP_076378954.1 | -
GLCOAS: Glutaryl-CoA synthetase | ATP + CoA + Glutarate → ADP + Phosphate + Glutaryl-CoA | cytosol | 6.2.1.6 | WP_076377321.1 | -
GLUTCOADHc: Glutaryl-CoA dehydrogenase (citosol) | FAD + H+ + Glutaryl-CoA → Crotonoyl-CoA + CO2 + FADH2 | cytosol | 1.3.99.7 | WP_076373367.1 | -
LYSRC: Lysine racemase | L-Lysine ⇌ D-Lysine | cytosol | 5.1.1.9 | - | -
DLYSPYRAT: D Lysinepyruvate aminotransferase | Pyruvate + D-Lysine ⇌ D-Alanine + 6-Amino-2-oxohexanoate | cytosol | - | - | -
AOXHEXCYCL: PPD2CSPp spontaneous cyclization reaction | 6-Amino-2-oxohexanoate ⇌ H2O + Delta1-Piperideine-2-carboxylate | cytosol | - | - | -
1PPDCRc: L PipecolateNADP 2 oxidoreductase | H+ + NADPH + Delta1-Piperideine-2-carboxylate → NADP+ + L-Pipecolate | cytosol | 1.5.1.21 | - | -
LPCOXc: L Pipecolateoxygen 1 6 oxidoreductase | O2 + L-Pipecolate → H+ + Hydrogen peroxide + 2,3,4,5-Tetrahydropyridine-2-carboxylate | cytosol | 1.5.3.7 | - | -
AADSACYCL: AAPSAS | H+ + H2O + 2,3,4,5-Tetrahydropyridine-2-carboxylate ⇌ L 2 Aminoadipate 6 semialdehyde | cytosol | 1.2.1.31, 1.4.1.18 | - | -
AASAD3: L-aminoadipate-semialdehyde dehydrogenase (NADH) | H2O + NAD+ + L 2 Aminoadipate 6 semialdehyde → 2 H+ + NADH + L 2 Aminoadipate | cytosol | 1.2.1.31 | WP_076371647.1 | -
OXOADLR: 2 Oxoadipatelipoamde 2 oxidoreductase decarboxylating and acceptor succinylating | H+ + 2 Oxoadipate + Lipoamide → CO2 + S-Glutaryldihydrolipoamide | cytosol | 1.2.4.2 | WP_076377521.1 | -
GLCOASYNT: Glutaryl CoAdihydrolipoamide S succinyltransferase | CoA + S-Glutaryldihydrolipoamide → Dihydrolipoamide + Glutaryl-CoA | cytosol | 2.3.1.61 | WP_076377523.1 | -

Genes: WP_076371647.1, WP_076370446.1, WP_076377321.1, WP_076377523.1, WP_076373367.1, WP_076375166.1, WP_076377521.1, WP_076370141.1, WP_076371597.1, WP_076378954.1